# Cell cycle organisation > DNA replication > elongation > single-stranded-DNA binding RPA complex > component RPA2

Organism: Sorghum bicolor
Source: MapMan bin assignment (PLAZA 5.0)

Genes assigned to this bin (7):
- LOC110437599 (uncharacterized LOC110437599)
- Sobic.006G042000
- LOC110430882 (replication protein A 32 kDa subunit C-like)
- Sobic.002G138900
- LOC110434628 (replication protein A 32 kDa subunit B-like)
- LOC8056246 (replication protein A 32 kDa subunit A)
- LOC8086154 (replication protein A 32 kDa subunit B)

Identifier: 13.2.3.5.2
Parent bin: Cell cycle organisation > DNA replication > elongation > single-stranded-DNA binding RPA complex
